Triacylglycerol biosynthesis in Enemella dayhoffiae

Class: Glycerolipid metabolism. Proteins placed by automatic annotation (unreviewed entries).

Member: diacylglycerol O-acyltransferase (EC 2.3.1.20). Genes: CGZ93_13735 (A0A255GVC7)
  an acyl-CoA + a 1,2-diacyl-sn-glycerol = a triacyl-sn-glycerol + CoA [RHEA:10868]
